External stimuli response > light > UV-A/blue light > zeitlupe-mediated photoperception
Capsicum annuum, MapMan bin assignment (PLAZA 5.0)

Identifier: 26.1.2.3
Parent bin: External stimuli response > light > UV-A/blue light
Child terms with annotated genes: External stimuli response > light > UV-A/blue light > zeitlupe-mediated photoperception > substrate adaptor of SCF E3 ubiquitin ligase complex (ADO) (2); External stimuli response > light > UV-A/blue light > zeitlupe-mediated photoperception > regulator protein (GIGANTEA) (2)

External stimuli response > light > UV-A/blue light > zeitlupe-mediated photoperception > substrate adaptor of SCF E3 ubiquitin ligase complex (ADO) (2):
- CAN.G258.3
- CAN.G282.129

External stimuli response > light > UV-A/blue light > zeitlupe-mediated photoperception > regulator protein (GIGANTEA) (2):
CAN.G495.15 CAN.G26.47
